# Chromatin organisation > post-translational histone modification > histone deacetylation > HD1 histone deacetylase family > class-II histone deacetylase

Organism: Quercus lobata
Source: MapMan bin assignment (PLAZA 5.0)

Genes assigned to this bin (6):
QL10p043184, HDA08, QL10p022503, QL10p043125, QL10p043286, HDA05

Identifier: 12.3.2.1.2
Parent bin: Chromatin organisation > post-translational histone modification > histone deacetylation > HD1 histone deacetylase family
